Organism: Rosa chinensis
Source: RchinensisCyc enzyme list, placed on PMN pathways by enzyme name (computationally predicted pathway/genome database)

Steps:
1. protoheme + (2E,6E)-farnesyl diphosphate + H2O => ferroheme o + diphosphate (EC 2.5.1.141)
   enzyme: heme o biosynthesis, encoded by RcHm_v2.0_Chr6g0271171, RcHm_v2.0_Chr6g0273481, RcHm_v2.0_Chr7g0200821
2. ferroheme o + H2O + an oxidized electron carrier => ferroheme i + a reduced two electron carrier
   enzyme: heme a synthase, encoded by RcHm_v2.0_Chr5g0075121, RcHm_v2.0_Chr6g0267391, RcHm_v2.0_Chr6g0267421
3. ferroheme i + H2O + an oxidized electron carrier => hydroxyferroheme i + a reduced two electron carrier
   enzyme: heme a synthase, encoded by RcHm_v2.0_Chr5g0075121, RcHm_v2.0_Chr6g0267391, RcHm_v2.0_Chr6g0267421
4. hydroxyferroheme i => ferroheme a + H2O (spontaneous)

Genes (6): RcHm_v2.0_Chr6g0271171, RcHm_v2.0_Chr6g0273481, RcHm_v2.0_Chr7g0200821, RcHm_v2.0_Chr5g0075121, RcHm_v2.0_Chr6g0267391, RcHm_v2.0_Chr6g0267421

Pathway name: heme a biosynthesis

Identifier: PWY-7856
Pathway class: Heme Biosynthesis
Linked pathways: protoheme -> heme b biosynthesis II (oxygen-independent) -> heme b biosynthesis I (aerobic)
Evidence in the reference record: experimental
